Organism: Dibothriocephalus latus. Proteins placed by automatic annotation (unreviewed entries).

Member: thymidylate synthase (EC 2.1.1.45). Genes: DILT_LOCUS6106 (A0A3P7KYQ0)
  dUMP + (6R)-5,10-methylene-5,6,7,8-tetrahydrofolate = 7,8-dihydrofolate + dTMP [RHEA:12104]

Pathway: dTTP biosynthesis (pyrimidine metabolism) in Dibothriocephalus latus.
